AGORA2 Klebsiella pneumoniae ERR2221372: Tyrosine metabolism
Organism: Klebsiella pneumoniae ERR2221372
15 reactions and 19 genes.
Reactions are grouped by the subsystem they have in other AGORA2 strains.

- 3-Hydroxyphenylacetate + H+ + NADH + O2 => (3,4-dihydroxyphenyl)acetate + H2O + NAD+ in the cytoplasm. 3-Hydroxyphenylacetate,NADH:oxygen oxidoreductase (3-hydroxylating) (EC 1.14.13.3), encoded by ERR2221372.contigs.RAST.CDS.2929. MetaNetX MNXR15304.
- (3,4-dihydroxyphenyl)acetate + O2 => 5-Carboxymethyl-2-hydroxymuconate semialdehyde + H+ in the cytoplasm. 3,4-dihydroxyphenylacetate 2,3-dioxygenase (EC 1.13.11.15), encoded by ERR2221372.contigs.RAST.CDS.2923. MetaNetX MNXR56777.
- 5-Carboxymethyl-2-hydroxymuconate semialdehyde + H2O + NAD+ => 5-Carboxymethyl-2-hydroxymuconate + 2 H+ + NADH in the cytoplasm. 4 carboxy 2 hydroxymuconate 6 semialdehyde dehydrogenase (EC 1.1.1.312), encoded by ERR2221372.contigs.RAST.CDS.2922. MetaNetX MNXR56603.
- 5-Carboxymethyl-2-hydroxymuconate <=> 5-Carboxy-2-oxohept-3-enedioate in the cytoplasm. 5 carboxymethyl 2 hydroxymuconate delta isomerase (EC 5.3.3.10), encoded by ERR2221372.contigs.RAST.CDS.2924. MetaNetX MNXR81415.
- 5-Carboxy-2-oxohept-3-enedioate + H+ => 2-Hydroxyhepta-2-4-dienedioate + CO2 in the cytoplasm. 5 carboxy 2 oxohept 3 enedioate decarboxylation (EC 4.1.1.68), encoded by ERR2221372.contigs.RAST.CDS.2920 or ERR2221372.contigs.RAST.CDS.2921. MetaNetX MNXR85217.
- 2-Hydroxyhepta-2-4-dienedioate <=> 2-Oxohept-3-ene-1,7-dioate in the cytoplasm. 2-hydroxyhepta-2,4-diene-1,7-dioate isomerase (EC 4.1.1.68), encoded by ERR2221372.contigs.RAST.CDS.2920 or ERR2221372.contigs.RAST.CDS.2921. MetaNetX MNXR85184.
- 2-Oxohept-3-ene-1,7-dioate + H2O => 2,4-Dihydroxyhept-2-enedioate in the cytoplasm. 2-oxo-hept-3-ene-1,7-dioate hydratase (EC 4.2.1.-), encoded by ERR2221372.contigs.RAST.CDS.2925. MetaNetX MNXR83522.
- 2,4-Dihydroxyhept-2-enedioate => Pyruvate + Succinic semialdehyde in the cytoplasm. 2,4-dihydroxyhept-2-ene-1,7-dioic acid aldolase (EC 4.1.2.52), encoded by ERR2221372.contigs.RAST.CDS.2926. MetaNetX MNXR59271.
- 4-hydroxyphenylacetate + H+ + NADH + O2 => (3,4-dihydroxyphenyl)acetate + H2O + NAD+ in the cytoplasm. 4-hydroxyphenylacetate,nadh[c]:oxygen oxidoreductase (3-hydroxylating) (EC 1.14.13.3), encoded by ERR2221372.contigs.RAST.CDS.2929. MetaNetX MNXR72011.
- H2O + methylammonium + O2 => formaldehyde + Hydrogen peroxide + Ammonium in the cytoplasm. Methylamine Oxidase (EC 1.4.3.6), no gene assigned. MetaNetX MNXR101406.
- NAD+ + Prephenate => 3-(4-hydroxyphenyl)pyruvate + CO2 + NADH in the cytoplasm. prephenate dehydrogenase (EC 1.3.1.12), encoded by ERR2221372.contigs.RAST.CDS.2616. MetaNetX MNXR4402.
- 3-(4-hydroxyphenyl)pyruvate + O2 => CO2 + homogentisate in the cytoplasm. 4-Hydroxyphenylpyruvate:Oxygen Oxidoreductase (EC 1.13.11.27), encoded by ERR2221372.contigs.RAST.CDS.4523. Rhea 16192; KEGG R02521; MetaNetX MNXR94843.
- 2-Oxoglutarate + L-tyrosine <=> 3-(4-hydroxyphenyl)pyruvate + L-glutamate in the cytoplasm. Tyrosine Transaminase (EC 2.6.1.1, 2.6.1.5, 2.6.1.57, 2.6.1.9), encoded by ERR2221372.contigs.RAST.CDS.3220 or ERR2221372.contigs.RAST.CDS.652 or ERR2221372.contigs.RAST.CDS.653 or ERR2221372.contigs.RAST.CDS.1335 or ERR2221372.contigs.RAST.CDS.2019 or ERR2221372.contigs.RAST.CDS.3216 or ERR2221372.contigs.RAST.CDS.2136 or (ERR2221372.contigs.RAST.CDS.4128 and unknown gene). KEGG R00734; MetaNetX MNXR105000.
- NADP+ + Prephenate => 3-(4-hydroxyphenyl)pyruvate + CO2 + NADPH in the cytoplasm. PrephenateNADP+ oxidoreductase(decarboxylating) (EC 1.3.1.13), encoded by ERR2221372.contigs.RAST.CDS.2616. MetaNetX MNXR4403.
- H2O + O2 + Tyramine => (4-hydroxyphenyl)acetaldehyde + Hydrogen peroxide + Ammonium in the cytoplasm. Tyramine:Oxygen Oxidoreductase (Deaminating) (Flavin-Containing) (Cytosol) (EC 1.4.3.21, 1.4.3.4, 1.4.9.2, 1.4.99.4), encoded by ERR2221372.contigs.RAST.CDS.523. KEGG R02382; MetaNetX MNXR104996.

Genes: ERR2221372.contigs.RAST.CDS.4523, ERR2221372.contigs.RAST.CDS.2929, ERR2221372.contigs.RAST.CDS.2922, ERR2221372.contigs.RAST.CDS.2920, ERR2221372.contigs.RAST.CDS.2921, ERR2221372.contigs.RAST.CDS.2924, ERR2221372.contigs.RAST.CDS.2926, ERR2221372.contigs.RAST.CDS.2923, ERR2221372.contigs.RAST.CDS.2925, ERR2221372.contigs.RAST.CDS.2616, ERR2221372.contigs.RAST.CDS.523, ERR2221372.contigs.RAST.CDS.3220, ERR2221372.contigs.RAST.CDS.652, ERR2221372.contigs.RAST.CDS.653, ERR2221372.contigs.RAST.CDS.1335, ERR2221372.contigs.RAST.CDS.2019, ERR2221372.contigs.RAST.CDS.3216, ERR2221372.contigs.RAST.CDS.2136, ERR2221372.contigs.RAST.CDS.4128